Malonyl-CoA biosynthesis in Ammonifex degensii KC4

Class: Lipid metabolism. Proteins placed by automatic annotation (unreviewed entries).

Sub-pathway: malonyl-CoA from acetyl-CoA
Step 1 of 1: biotin carboxylase (EC 6.3.4.14). Genes: Adeg_1283 (C9R7W4)
  N(6)-biotinyl-L-lysyl-[protein] + hydrogencarbonate + ATP = N(6)-carboxybiotinyl-L-lysyl-[protein] + ADP + phosphate + H(+) [RHEA:13501]
Step 1 of 1: acetyl-CoA carboxytransferase (EC 2.1.3.15). Genes: accA (Adeg_0438, C9RBG3)
  N(6)-carboxybiotinyl-L-lysyl-[protein] + acetyl-CoA = N(6)-biotinyl-L-lysyl-[protein] + malonyl-CoA [RHEA:54728]
